MapMan bin: Redox homeostasis > hydrogen peroxide removal > peroxiredoxin activities > type-2 peroxiredoxin (PrxII)
Species: Galdieria sulphuraria
Database: MapMan bin assignment (Mercator4 X4, Ensembl Plants 39)
Identifier: 10.4.3.2
Parent bin: Redox homeostasis > hydrogen peroxide removal > peroxiredoxin activities

Genes assigned to this bin (2):
- Gasu_23160 (peroxiredoxin (alkyl hydroperoxide reductase subunit C))
- Gasu_48260 (peroxiredoxin (alkyl hydroperoxide reductase subunit C))
